# Purine metabolism - Momordica charantia (bitter melon)
KEGG pathway mcha00230
Organism: Momordica charantia (bitter melon) (Eukaryotes > Plants > Eudicots > Cucumber family)
Genes are placed on KEGG's reference pathway by orthology. The organism may not use every step.
Class: Metabolism > Nucleotide metabolism

## De novo purine biosynthesis, PRPP + glutamine => IMP (module M00048, complete in this genome)
1) 5-Phospho-alpha-D-ribose 1-diphosphate + L-Glutamine => 5-Phosphoribosylamine. 5-Phosphoribosylamine + Diphosphate + L-Glutamate <=> L-Glutamine + 5-Phospho-alpha-D-ribose 1-diphosphate + H2O (R01072, EC 2.4.2.14). Catalysed by amidophosphoribosyltransferase: ASE2 (111015521).
2) 5-Phosphoribosylamine => 5'-Phosphoribosylglycinamide. ATP + 5-Phosphoribosylamine + Glycine <=> ADP + Orthophosphate + 5'-Phosphoribosylglycinamide (R04144, EC 6.3.4.13). Catalysed by phosphoribosylamine---glycine ligase: PUR2 (111008277).
3) 5'-Phosphoribosylglycinamide => 5'-Phosphoribosyl-N-formylglycinamide. 10-Formyltetrahydrofolate + 5'-Phosphoribosylglycinamide <=> Tetrahydrofolate + 5'-Phosphoribosyl-N-formylglycinamide (R04325, EC 2.1.2.2). Catalysed by phosphoribosylglycinamide formyltransferase: 111022206.
4) 5'-Phosphoribosyl-N-formylglycinamide => 2-(Formamido)-N1-(5'-phosphoribosyl)acetamidine. ATP + 5'-Phosphoribosyl-N-formylglycinamide + L-Glutamine + H2O <=> ADP + Orthophosphate + 2-(Formamido)-N1-(5'-phosphoribosyl)acetamidine + L-Glutamate (R04463, EC 6.3.5.3). Catalysed by phosphoribosylformylglycinamidine synthase: 111015867, PUR4 (111015874).
5) 2-(Formamido)-N1-(5'-phosphoribosyl)acetamidine => Aminoimidazole ribotide. ATP + 2-(Formamido)-N1-(5'-phosphoribosyl)acetamidine <=> ADP + Orthophosphate + Aminoimidazole ribotide (R04208, EC 6.3.3.1). Catalysed by phosphoribosylformylglycinamidine cyclo-ligase: 111022739, 111025154.
6) Aminoimidazole ribotide => 5-Carboxyamino-1-(5-phospho-D-ribosyl)imidazole. Reaction R07404. No gene is listed for this step.
7) 5-Carboxyamino-1-(5-phospho-D-ribosyl)imidazole <=> 1-(5-Phospho-D-ribosyl)-5-amino-4-imidazolecarboxylate. Reaction R07405. No gene is listed for this step.
* Alternative to steps 6-7: Aminoimidazole ribotide <=> 1-(5-Phospho-D-ribosyl)-5-amino-4-imidazolecarboxylate. 1-(5-Phospho-D-ribosyl)-5-amino-4-imidazolecarboxylate <=> Aminoimidazole ribotide + CO2 (R04209, EC 4.1.1.21). Catalysed by phosphoribosylaminoimidazole carboxylase: 111020171.
8) 1-(5-Phospho-D-ribosyl)-5-amino-4-imidazolecarboxylate <=> 1-(5'-Phosphoribosyl)-5-amino-4-(N-succinocarboxamide)-imidazole. ATP + 1-(5-Phospho-D-ribosyl)-5-amino-4-imidazolecarboxylate + L-Aspartate <=> ADP + Orthophosphate + 1-(5'-Phosphoribosyl)-5-amino-4-(N-succinocarboxamide)-imidazole (R04591, EC 6.3.2.6). Catalysed by phosphoribosylaminoimidazole-succinocarboxamide synthase: PUR7 (111005212).
9) 1-(5'-Phosphoribosyl)-5-amino-4-(N-succinocarboxamide)-imidazole <=> 1-(5'-Phosphoribosyl)-5-amino-4-imidazolecarboxamide. 1-(5'-Phosphoribosyl)-5-amino-4-(N-succinocarboxamide)-imidazole <=> Fumarate + 1-(5'-Phosphoribosyl)-5-amino-4-imidazolecarboxamide (R04559, EC 4.3.2.2). Catalysed by adenylosuccinate lyase: 111023738.
10) 1-(5'-Phosphoribosyl)-5-amino-4-imidazolecarboxamide => 1-(5'-Phosphoribosyl)-5-formamido-4-imidazolecarboxamide. 10-Formyltetrahydrofolate + 1-(5'-Phosphoribosyl)-5-amino-4-imidazolecarboxamide <=> Tetrahydrofolate + 1-(5'-Phosphoribosyl)-5-formamido-4-imidazolecarboxamide (R04560, EC 2.1.2.3). Catalysed by phosphoribosylaminoimidazolecarboxamide formyltransferase / IMP cyclohydrolase: 111009006.
11) 1-(5'-Phosphoribosyl)-5-formamido-4-imidazolecarboxamide <=> IMP. IMP + H2O <=> 1-(5'-Phosphoribosyl)-5-formamido-4-imidazolecarboxamide (R01127, EC 3.5.4.10). Catalysed by phosphoribosylaminoimidazolecarboxamide formyltransferase / IMP cyclohydrolase: 111009006.

## Guanine ribonucleotide biosynthesis, IMP => GDP,GTP (module M00050, complete in this genome)
1) IMP => Xanthosine 5'-phosphate. IMP + NAD+ + H2O <=> Xanthosine 5'-phosphate + NADH + H+ (R01130, EC 1.1.1.205). Catalysed by IMP dehydrogenase: 111016759.
2) Xanthosine 5'-phosphate => GMP. ATP + Xanthosine 5'-phosphate + Ammonia <=> AMP + Diphosphate + GMP (R01230, EC 6.3.5.2). Catalysed by GMP synthase (glutamine-hydrolysing): 111026060. Alternatively: ATP + Xanthosine 5'-phosphate + L-Glutamine + H2O <=> AMP + Diphosphate + GMP + L-Glutamate (R01231, EC 6.3.5.2). Catalysed by GMP synthase (glutamine-hydrolysing): 111026060.
3) GMP <=> GDP. ATP + GMP <=> ADP + GDP (R00332, EC 2.7.4.8). Catalysed by guanylate kinase: 111009480, 111019566.
4) GDP <=> GTP. ATP + GDP <=> ADP + GTP (R00330, EC 2.7.4.6). Catalysed by nucleoside-diphosphate kinase: 111008082, NDPK2 (111008930), NDPK1 (111020418).

## Adenine ribonucleotide biosynthesis, IMP => ADP,ATP (module M00049, complete in this genome)
1) IMP => N6-(1,2-Dicarboxyethyl)-AMP. GTP + IMP + L-Aspartate <=> GDP + Orthophosphate + N6-(1,2-Dicarboxyethyl)-AMP (R01135, EC 6.3.4.4). Catalysed by adenylosuccinate synthase: 111019542, 111019553.
2) N6-(1,2-Dicarboxyethyl)-AMP => AMP. N6-(1,2-Dicarboxyethyl)-AMP <=> Fumarate + AMP (R01083, EC 4.3.2.2). Catalysed by adenylosuccinate lyase: 111023738.
3) AMP <=> ADP. ATP + AMP <=> 2 ADP (R00127, EC 2.7.4.3). Catalysed by adenylate kinase: AMK2 (111006082), ADK1 (111007195), 111008637, 111009068, 111010199, 111013160, ADK (111013727), 111021476; adenylate kinase: AAK6 (111011355).
4) ADP <=> ATP. ATP + NDP <=> ADP + Nucleoside triphosphate (R00331, EC 2.7.4.6). Catalysed by nucleoside-diphosphate kinase: 111008082, NDPK2, NDPK1.

## Deoxyribonucleotide biosynthesis, ADP/GDP/CDP/UDP => dATP/dGTP/dCTP/dUTP (module M00053, complete in this genome)
1) ADP => dADP. dADP + Thioredoxin disulfide + H2O <=> Thioredoxin + ADP (R02017, EC 1.17.4.1). Catalysed by ribonucleoside-diphosphate reductase subunit M1: 111005845, 111017235; ribonucleoside-diphosphate reductase subunit M2: 111006221, RNR2A (111009456).
2) dADP <=> dATP. ATP + dADP <=> ADP + dATP (R01137, EC 2.7.4.6). Catalysed by nucleoside-diphosphate kinase: 111008082, NDPK2, NDPK1.
3) New starting compound: GDP => dGDP. dGDP + Thioredoxin disulfide + H2O <=> GDP + Thioredoxin (R02019, EC 1.17.4.1). Catalysed by ribonucleoside-diphosphate reductase subunit M1: 111005845, 111017235; ribonucleoside-diphosphate reductase subunit M2: 111006221, RNR2A.
4) dGDP <=> dGTP. ATP + dGDP <=> ADP + dGTP (R01857, EC 2.7.4.6). Catalysed by nucleoside-diphosphate kinase: 111008082, NDPK2, NDPK1.
5) New starting compound: CDP => dCDP. dCDP + Thioredoxin disulfide + H2O <=> Thioredoxin + CDP (R02024, EC 1.17.4.1). Catalysed by ribonucleoside-diphosphate reductase subunit M1: 111005845, 111017235; ribonucleoside-diphosphate reductase subunit M2: 111006221, RNR2A.
6) dCDP => dCTP. ATP + dCDP <=> ADP + dCTP (R02326, EC 2.7.4.6). Catalysed by nucleoside-diphosphate kinase: 111008082, NDPK2, NDPK1.
7) New starting compound: UDP => dUDP. dUDP + Thioredoxin disulfide + H2O <=> Thioredoxin + UDP (R02018, EC 1.17.4.1). Catalysed by ribonucleoside-diphosphate reductase subunit M1: 111005845, 111017235; ribonucleoside-diphosphate reductase subunit M2: 111006221, RNR2A.
8) dUDP => dUTP. ATP + dUDP <=> ADP + dUTP (R02331, EC 2.7.4.6). Catalysed by nucleoside-diphosphate kinase: 111008082, NDPK2, NDPK1.

## Adenine ribonucleotide degradation, AMP => Urate (module M00958, partly present)
1) AMP => IMP. AMP + H2O <=> IMP + Ammonia (R00181, EC 3.5.4.6). Catalysed by AMP deaminase: FAC1 (111019491).
2) IMP => Inosine. IMP + H2O <=> Inosine + Orthophosphate (R01126, EC 3.1.3.5). Catalysed by 5'/3'-nucleotidase: 111009400, 111020355.
3) From the substrate of step 1: AMP => Adenosine. AMP + H2O <=> Adenosine + Orthophosphate (R00183, EC 3.1.3.5). Catalysed by 5'/3'-nucleotidase: 111009400, 111020355.
4) Adenosine => Inosine. Reaction R01560. No gene is listed for this step.
5) Inosine <=> Hypoxanthine. Reaction R01863. No gene is listed for this step.
6) Hypoxanthine => Xanthine. Hypoxanthine + NAD+ + H2O <=> Xanthine + NADH + H+ (R01768, EC 1.17.1.4). Catalysed by xanthine dehydrogenase/oxidase: 111021441. Alternatively: Hypoxanthine + Oxygen + H2O <=> Xanthine + Hydrogen peroxide (R01769, EC 1.17.3.2). Catalysed by xanthine dehydrogenase/oxidase: 111021441.
7) Xanthine => Urate. Xanthine + NAD+ + H2O <=> Urate + NADH + H+ (R02103, EC 1.17.1.4). Catalysed by xanthine dehydrogenase/oxidase: 111021441. Alternatively: Xanthine + H2O + Oxygen <=> Urate + Hydrogen peroxide (R02107, EC 1.17.3.2). Catalysed by xanthine dehydrogenase/oxidase: 111021441.

## Purine degradation, xanthine => urea (module M00546, partly present)
1) Xanthine => Urate. Reaction R02103 (111021441), as in step 7 of module M00958. Alternatively: Reaction R02107 (111021441), as in step 7 of module M00958.
2) Urate => 5-Hydroxyisourate. Urate + Oxygen + H2O <=> 5-Hydroxyisourate + Hydrogen peroxide (R02106, EC 1.7.3.3). Catalysed by urate oxidase: 111018658.
3) 5-Hydroxyisourate => 5-Hydroxy-2-oxo-4-ureido-2,5-dihydro-1H-imidazole-5-carboxylate. 5-Hydroxyisourate + H2O <=> 5-Hydroxy-2-oxo-4-ureido-2,5-dihydro-1H-imidazole-5-carboxylate (R06601, EC 3.5.2.17). Catalysed by 5-hydroxyisourate hydrolase / 2-oxo-4-hydroxy-4-carboxy-5-ureidoimidazoline decarboxylase: 111016114.
4) 5-Hydroxy-2-oxo-4-ureido-2,5-dihydro-1H-imidazole-5-carboxylate => (S)-Allantoin. 5-Hydroxy-2-oxo-4-ureido-2,5-dihydro-1H-imidazole-5-carboxylate <=> (S)-Allantoin + CO2 (R06604, EC 4.1.1.97). Catalysed by 5-hydroxyisourate hydrolase / 2-oxo-4-hydroxy-4-carboxy-5-ureidoimidazoline decarboxylase: 111016114.
5) (S)-Allantoin <=> Allantoate. (S)-Allantoin + H2O <=> Allantoate (R02425, EC 3.5.2.5). Catalysed by allantoinase: 111010798.
6) Allantoate <=> Urea. Reaction R02422. No gene is listed for this step.

## Further reactions
* GMP => Guanosine. GMP + H2O <=> Guanosine + Orthophosphate (R01227, EC 3.1.3.5). Catalysed by 5'/3'-nucleotidase: 111009400, 111020355.
* D-Ribose 5-phosphate => 5-Phospho-alpha-D-ribose 1-diphosphate. ATP + D-Ribose 5-phosphate <=> AMP + 5-Phospho-alpha-D-ribose 1-diphosphate (R01049, EC 2.7.6.1). Catalysed by ribose-phosphate pyrophosphokinase: 111022669, PRS2 (111025838).
* 1-(5'-Phosphoribosyl)-5-amino-4-imidazolecarboxamide <=> 5-Amino-4-imidazolecarboxyamide. 1-(5'-Phosphoribosyl)-5-amino-4-imidazolecarboxamide + Diphosphate <=> 5-Amino-4-imidazolecarboxyamide + 5-Phospho-alpha-D-ribose 1-diphosphate (R04378, EC 2.4.2.7). Catalysed by adenine phosphoribosyltransferase: 111004836, 111005136, APT3 (111021357), 111023363.
* Hypoxanthine => IMP. IMP + Diphosphate <=> Hypoxanthine + 5-Phospho-alpha-D-ribose 1-diphosphate (R01132, EC 2.4.2.8). Catalysed by hypoxanthine phosphoribosyltransferase: HGPT (111006034).
* dAMP <=> dADP. ATP + dAMP <=> ADP + dADP (R01547, EC 2.7.4.3). Catalysed by adenylate kinase: AMK2, ADK1, 111008637, 111009068, 111010199, 111013160, ADK, 111021476; adenylate kinase: AAK6.
* dAMP <=> Deoxyadenosine. dAMP + H2O <=> Deoxyadenosine + Orthophosphate (R02088, EC 3.1.3.5, 3.1.3.89). Catalysed by 5'/3'-nucleotidase: 111009400, 111020355; 5'-deoxynucleotidase: 111015177, 111020874.
* Adenine => 8-Hydroxyadenine. Adenine + NAD+ + H2O <=> 8-Hydroxyadenine + NADH + H+ (R12987, EC 1.17.1.4). Catalysed by xanthine dehydrogenase/oxidase: 111021441.
* 8-Hydroxyadenine => 2,8-Dihydroxyadenine. 8-Hydroxyadenine + NAD+ + H2O <=> 2,8-Dihydroxyadenine + NADH + H+ (R12988, EC 1.17.1.4). Catalysed by xanthine dehydrogenase/oxidase: 111021441.
* 8-Hydroxyadenine => 2,8-Dihydroxyadenine. 8-Hydroxyadenine + H2O + Oxygen <=> 2,8-Dihydroxyadenine + Hydrogen peroxide (R12990, EC 1.17.3.2). Catalysed by xanthine dehydrogenase/oxidase: 111021441.
* Adenine => 8-Hydroxyadenine. Adenine + H2O + Oxygen <=> 8-Hydroxyadenine + Hydrogen peroxide (R12989, EC 1.17.3.2). Catalysed by xanthine dehydrogenase/oxidase: 111021441.
* AMP <=> Adenine. AMP + Diphosphate <=> Adenine + 5-Phospho-alpha-D-ribose 1-diphosphate (R00190, EC 2.4.2.7). Catalysed by adenine phosphoribosyltransferase: 111004836, 111005136, APT3, 111023363.
* Adenosine <=> AMP. ATP + Adenosine <=> ADP + AMP (R00185, EC 2.7.1.20). Catalysed by adenosine kinase: 111006504, 111014318.
* Xanthine => Xanthosine 5'-phosphate. Xanthosine 5'-phosphate + Diphosphate <=> Xanthine + 5-Phospho-alpha-D-ribose 1-diphosphate (R02142, EC 2.4.2.8). Catalysed by hypoxanthine phosphoribosyltransferase: HGPT.
* Xanthosine 5'-phosphate => Xanthosine. Xanthosine 5'-phosphate + H2O <=> Xanthosine + Orthophosphate (R02719, EC 3.1.3.5). Catalysed by 5'/3'-nucleotidase: 111009400, 111020355.
* Allantoate => (S)-Ureidoglycine. Allantoate + H2O <=> (S)-Ureidoglycine + Ammonia + CO2 (R02423, EC 3.5.3.9). Catalysed by allantoate deiminase: AAH (111008551).
* (S)-Ureidoglycine => (S)-Ureidoglycolate. (S)-Ureidoglycine + H2O <=> (S)-Ureidoglycolate + Ammonia (R05554, EC 3.5.3.26). Catalysed by (S)-ureidoglycine aminohydrolase: UGLYAH (111022624).
* (S)-Ureidoglycolate <=> Ammonia + CO2 + Glyoxylate. (S)-Ureidoglycolate + H2O <=> Glyoxylate + 2 Ammonia + CO2 (R00469, EC 3.5.1.116). Catalysed by ureidoglycolate amidohydrolase: UAH (111016352).
* Urea => HCO3- + Ammonia. Urea + 2 H2O <=> HCO3- + 2 Ammonia (R13420, EC 3.5.1.5). Catalysed by urease: 111019692, URE (111019705).
* ADP => AMP. ADP + H2O <=> AMP + Orthophosphate (R00122, EC 3.6.1.5). Catalysed by apyrase: 111014161; apyrase: 111021140, 111021142, 111023164.
* P1,P4-Bis(5'-adenosyl)tetraphosphate => ATP. P1,P4-Bis(5'-adenosyl)tetraphosphate + H2O <=> ATP + AMP (R00184, EC 3.6.1.17). Catalysed by bis(5'-nucleosidyl)-tetraphosphatase: NUDX25 (111018292).
* ATP => ADP. ATP + H2O <=> ADP + Orthophosphate (R00086, EC 3.6.1.15, 3.6.1.5). Catalysed by apyrase: 111014161; nucleoside-triphosphatase: 111014875; apyrase: 111021140, 111021142, 111023164.
* ATP => AMP. ATP + H2O <=> AMP + Diphosphate (R00087, EC 3.6.1.9). Catalysed by ectonucleotide pyrophosphatase/phosphodiesterase family member 1/3: 111021915.
* Guanine => GMP. GMP + Diphosphate <=> Guanine + 5-Phospho-alpha-D-ribose 1-diphosphate (R01229, EC 2.4.2.8). Catalysed by hypoxanthine phosphoribosyltransferase: HGPT.
* GDP => GMP. GDP + H2O <=> GMP + Orthophosphate (R00328, EC 3.6.1.5). Catalysed by apyrase: 111014161; apyrase: 111021140, 111021142, 111023164.
* dGTP => dGMP. dGTP + H2O <=> dGMP + Diphosphate (R01855, EC 3.6.1.-). Catalysed by XTP/dITP diphosphohydrolase: 111016105.
* dGMP <=> Deoxyguanosine. dGMP + H2O <=> Deoxyguanosine + Orthophosphate (R01968, EC 3.1.3.5, 3.1.3.89). Catalysed by 5'/3'-nucleotidase: 111009400, 111020355; 5'-deoxynucleotidase: 111015177, 111020874.
* dGMP <=> dGDP. ATP + dGMP <=> ADP + dGDP (R02090, EC 2.7.4.8). Catalysed by guanylate kinase: 111009480, 111019566.
* N6-Succino-2-amino-2'-deoxyadenylate => dZMP. N6-Succino-2-amino-2'-deoxyadenylate <=> dZMP + Fumarate (R12851, EC 4.3.2.2). Catalysed by adenylosuccinate lyase: 111023738.
* dZMP => dZDP. dZMP + ATP <=> dZDP + ADP (R12852, EC 2.7.4.8). Catalysed by guanylate kinase: 111009480, 111019566.
* dZDP => dZTP. dZDP + ATP <=> dZTP + ADP (R12853, EC 2.7.4.6). Catalysed by nucleoside-diphosphate kinase: 111008082, NDPK2, NDPK1.
* GTP => GDP. GTP + H2O <=> GDP + Orthophosphate (R00335, EC 3.6.1.5). Catalysed by apyrase: 111014161; apyrase: 111021140, 111021142, 111023164.
* GTP => GMP. GTP + H2O <=> GMP + Diphosphate (R00426, EC 3.6.1.9). Catalysed by ectonucleotide pyrophosphatase/phosphodiesterase family member 1/3: 111021915.
* GTP => Guanosine 3'-diphosphate 5'-triphosphate. ATP + GTP <=> AMP + Guanosine 3'-diphosphate 5'-triphosphate (R00429, EC 2.7.6.5). Catalysed by GTP pyrophosphokinase: CRSH (111009355), RSH3 (111014294), 111020291, RSH1 (111022415).
* Guanosine 3'-diphosphate 5'-triphosphate <=> Guanosine 3',5'-bis(diphosphate). Guanosine 3'-diphosphate 5'-triphosphate + H2O <=> Guanosine 3',5'-bis(diphosphate) + Orthophosphate (R03409, EC 3.6.1.11). Catalysed by exopolyphosphatase: 111015809.
* GTP => 3',5'-Cyclic GMP. GTP <=> 3',5'-Cyclic GMP + Diphosphate (R00434, EC 4.6.1.2). Catalysed by phytosulfokine receptor 1: 111021583; leucine-rich repeat receptor-like protein kinase PEPR: PEPR1 (111020327).
* GTP => P1,P4-Bis(5'-guanosyl) tetraphosphate. P1,P4-Bis(5'-guanosyl) tetraphosphate + H2O <=> GTP + GMP (R01232, EC 3.6.1.17). Catalysed by bis(5'-nucleosidyl)-tetraphosphatase: NUDX25.
* P1,P3-Bis(5'-adenosyl) triphosphate => ADP. P1,P3-Bis(5'-adenosyl) triphosphate + H2O <=> ADP + AMP (R00187, EC 3.6.1.29). Catalysed by bis(5'-adenosyl)-triphosphatase: FHIT (111014874), 111020419.
* ITP => IDP. ITP + H2O <=> IDP + Orthophosphate (R00719, EC 3.6.1.5). Catalysed by apyrase: 111014161; apyrase: 111021140, 111021142, 111023164.
* IDP <=> ITP. ATP + IDP <=> ADP + ITP (R00722, EC 2.7.4.6). Catalysed by nucleoside-diphosphate kinase: 111008082, NDPK2, NDPK1.
* ITP => IMP. ITP + H2O <=> IMP + Diphosphate (R00720, EC 3.6.1.66). Catalysed by XTP/dITP diphosphohydrolase: 111016105.
* IDP => IMP. IDP + H2O <=> IMP + Orthophosphate (R00961, EC 3.6.1.5). Catalysed by apyrase: 111014161; apyrase: 111021140, 111021142, 111023164.
* ADP-ribose => D-Ribose 5-phosphate. ADP-ribose + H2O <=> AMP + D-Ribose 5-phosphate (R01054, EC 3.6.1.13, 3.6.1.53). Catalysed by manganese-dependent ADP-ribose/CDP-alcohol diphosphatase: 111009099; ADP-ribose/FAD diphosphatase: NUDX23 (111024856); ADP-ribose/NAD+ diphosphatase: 111005951, 111008005.
* ADP-ribose => alpha-D-Ribose 1-phosphate. ADP-ribose + H2O <=> alpha-D-Ribose 1-phosphate + AMP (R01885, EC 3.6.1.21). Catalysed by ADP-sugar diphosphatase: NUDX14 (111004513).
* alpha-D-Ribose 1-phosphate <=> D-Ribose 5-phosphate (R01057, EC 5.4.2.2). Catalysed by phosphoglucomutase: PGM3 (111015614), PGM (111024329).
* P1,P4-Bis(5'-xanthosyl) tetraphosphate => XTP. P1,P4-Bis(5'-xanthosyl) tetraphosphate + H2O <=> XTP + Xanthosine 5'-phosphate (R02805, EC 3.6.1.17). Catalysed by bis(5'-nucleosidyl)-tetraphosphatase: NUDX25.
* XTP => Xanthosine 5'-phosphate. XTP + H2O <=> Xanthosine 5'-phosphate + Diphosphate (R02720, EC 3.6.1.66). Catalysed by XTP/dITP diphosphohydrolase: 111016105.
* dIDP <=> dITP. ATP + dIDP <=> ADP + dITP (R03530, EC 2.7.4.6). Catalysed by nucleoside-diphosphate kinase: 111008082, NDPK2, NDPK1.
* dITP => 2'-Deoxyinosine 5'-phosphate. dITP + H2O <=> 2'-Deoxyinosine 5'-phosphate + Diphosphate (R03531, EC 3.6.1.66). Catalysed by XTP/dITP diphosphohydrolase: 111016105.
* 3'-AMP => Adenosine. 3'-AMP + H2O <=> Adenosine + Orthophosphate (R01562, EC 3.1.3.6). Catalysed by 5'/3'-nucleotidase: 111009400, 111020355.
* Guanosine 3'-phosphate => Guanosine. Guanosine 3'-phosphate + H2O <=> Guanosine + Orthophosphate (R02148, EC 3.1.3.6). Catalysed by 5'/3'-nucleotidase: 111009400, 111020355.
* Sulfate => Adenylyl sulfate. ATP + Sulfate <=> Diphosphate + Adenylyl sulfate (R00529, EC 2.7.7.4). Catalysed by 3'-phosphoadenosine 5'-phosphosulfate synthase: APS2 (111006556), APS1 (111009330), 111009889.
* Adenylyl sulfate => 3'-Phosphoadenylyl sulfate. ATP + Adenylyl sulfate <=> ADP + 3'-Phosphoadenylyl sulfate (R00509, EC 2.7.1.25). Catalysed by adenylylsulfate kinase: APK4 (111005892), 111017750, APK3 (111022948); 3'-phosphoadenosine 5'-phosphosulfate synthase: APS2, APS1, 111009889.

## Compounds on the reference map, across all species
ATP; ADP; CO2; Ammonia; AMP; GDP; Glycine; DNA; GTP; RNA; Glyoxylate; 3'-Phosphoadenylyl sulfate; Adenosine 3',5'-bisphosphate; Sulfate; L-Glutamine; ITP; Urea; IDP; D-Ribose 5-phosphate; 5-Phospho-alpha-D-ribose 1-diphosphate; IMP; dATP; GMP; Adenine; Carbamoyl phosphate; dADP; Oxalate; Adenosine; Adenylyl sulfate; Guanine; Hypoxanthine; dGTP; HCO3-; Inosine; ADP-ribose; Deoxyguanosine; dAMP; dGDP; dGMP; Urate; Xanthine; Guanosine; Allantoate; Deoxyadenosine; 3',5'-Cyclic AMP; (S)-Ureidoglycolate; alpha-D-Ribose 1-phosphate; Xanthosine 5'-phosphate; XTP; Oxalureate; 3',5'-Cyclic GMP; Guanosine 3',5'-bis(diphosphate); P1,P4-Bis(5'-adenosyl)tetraphosphate; P1,P4-Bis(5'-guanosyl) tetraphosphate; dIDP; dITP; 3'-AMP; Oxamate; Xanthosine; (S)-Ureidoglycine; (R)(-)-Allantoin; (S)-Allantoin; 2',3'-Cyclic AMP; N-Formiminoglycine; 5-Phosphoribosylamine; Aminoimidazole ribotide; Adenosine tetraphosphate; Inosine 5'-tetraphosphate; N6-(1,2-Dicarboxyethyl)-AMP; 5'-Phosphoribosylglycinamide; 5-Amino-4-imidazolecarboxyamide; 5'-Phosphoribosyl-N-formylglycinamide; P1,P4-Bis(5'-xanthosyl) tetraphosphate; Guanosine 3'-diphosphate 5'-triphosphate; 2-(Formamido)-N1-(5'-phosphoribosyl)acetamidine; 1-(5'-Phosphoribosyl)-5-amino-4-imidazolecarboxamide; 1-(5'-Phosphoribosyl)-5-formamido-4-imidazolecarboxamide; 1-(5-Phospho-D-ribosyl)-5-amino-4-imidazolecarboxylate; 1-(5'-Phosphoribosyl)-5-amino-4-(N-succinocarboxamide)-imidazole; 5-Aminoimidazole; Deoxyinosine; Urate-3-ribonucleoside; 5-Ureido-4-imidazole carboxylate; 5-Amino-4-imidazole carboxylate; Acetyl adenylate; Guanosine 3'-phosphate; 2',3'-Cyclic GMP; Imidazolone; 2'-Deoxyinosine 5'-phosphate; P1,P3-Bis(5'-adenosyl) triphosphate; 5'-Benzoylphosphoadenosine; 5'-Butyrylphosphoinosine; 5-Hydroxyisourate; 5-Hydroxy-2-oxo-4-ureido-2,5-dihydro-1H-imidazole-5-carboxylate; 5-Carboxyamino-1-(5-phospho-D-ribosyl)imidazole; N6-Succino-2-amino-2'-deoxyadenylate; dZMP; dZDP; dZTP; 8-Hydroxyadenine; 2,8-Dihydroxyadenine

## Modules complete in this genome
* De novo purine biosynthesis, PRPP + glutamine => IMP (M00048)
* Adenine ribonucleotide biosynthesis, IMP => ADP,ATP (M00049)
* Guanine ribonucleotide biosynthesis, IMP => GDP,GTP (M00050)
* Deoxyribonucleotide biosynthesis, ADP/GDP/CDP/UDP => dATP/dGTP/dCTP/dUTP (M00053)
* PRPP biosynthesis, ribose-5P => PRPP (M00005)

## Related pathways
* Pentose phosphate pathway; Arginine biosynthesis; Alanine, aspartate and glutamate metabolism; Glycine, serine and threonine metabolism; Histidine metabolism; Glyoxylate and dicarboxylate metabolism; Thiamine metabolism; Riboflavin metabolism; Folate biosynthesis
